Pathway: Lipopolysaccharide biosynthesis - Spirosoma montaniterrae
KEGG pathway smon00540
Organism: Spirosoma montaniterrae (Prokaryotes > Bacteria > Bacteroidota > Spirosoma)
Genes are placed on KEGG's reference pathway by orthology. The organism may not use every step.
Class: Metabolism > Glycan biosynthesis and metabolism

[KDO2-lipid A biosynthesis, Raetz pathway, LpxL-LpxM type (module M00060, partly present)]
Step 1: UDP-N-acetyl-alpha-D-glucosamine => UDP-3-O-(3-hydroxytetradecanoyl)-N-acetylglucosamine. (3R)-3-Hydroxytetradecanoyl-[acyl-carrier protein] + UDP-N-acetyl-alpha-D-glucosamine <=> Acyl-carrier protein + UDP-3-O-(3-hydroxytetradecanoyl)-N-acetylglucosamine (R04567, EC 2.3.1.129). Catalysed by UDP-N-acetylglucosamine acyltransferase: AWR27_15290.
Step 2: UDP-3-O-(3-hydroxytetradecanoyl)-N-acetylglucosamine => UDP-3-O-(3-hydroxytetradecanoyl)-D-glucosamine. UDP-3-O-(3-hydroxytetradecanoyl)-N-acetylglucosamine + H2O <=> UDP-3-O-(3-hydroxytetradecanoyl)-D-glucosamine + Acetate (R04587, EC 3.5.1.108). Catalysed by UDP-3-O-[3-hydroxymyristoyl] N-acetylglucosamine deacetylase / 3-hydroxyacyl-[acyl-carrier-protein] dehydratase: AWR27_15295.
Step 3: UDP-3-O-(3-hydroxytetradecanoyl)-D-glucosamine => UDP-2,3-bis(3-hydroxytetradecanoyl)glucosamine. UDP-3-O-(3-hydroxytetradecanoyl)-D-glucosamine + (3R)-3-Hydroxytetradecanoyl-[acyl-carrier protein] <=> UDP-2,3-bis(3-hydroxytetradecanoyl)glucosamine + Acyl-carrier protein (R04550, EC 2.3.1.191). Catalysed by UDP-3-O-[3-hydroxymyristoyl] glucosamine N-acyltransferase: AWR27_15300.
Step 4: UDP-2,3-bis(3-hydroxytetradecanoyl)glucosamine => Lipid X. UDP-2,3-bis(3-hydroxytetradecanoyl)glucosamine + H2O <=> UMP + Lipid X (R04549, EC 3.6.1.54). Catalysed by UDP-2,3-diacylglucosamine hydrolase: AWR27_07245.
Step 5: UDP-2,3-bis(3-hydroxytetradecanoyl)glucosamine + Lipid X => Lipid A disaccharide. UDP-2,3-bis(3-hydroxytetradecanoyl)glucosamine + Lipid X <=> UDP + Lipid A disaccharide (R04606, EC 2.4.1.182). Catalysed by lipid-A-disaccharide synthase: AWR27_01145.
Step 6: Lipid A disaccharide => 2,3,2'3'-Tetrakis(3-hydroxytetradecanoyl)-D-glucosaminyl-1,6-beta-D-glucosamine 1,4'-bisphosphate. ATP + Lipid A disaccharide <=> ADP + 2,3,2'3'-Tetrakis(3-hydroxytetradecanoyl)-D-glucosaminyl-1,6-beta-D-glucosamine 1,4'-bisphosphate (R04657, EC 2.7.1.130). Catalysed by tetraacyldisaccharide 4'-kinase: AWR27_04125.
Step 7: 2,3,2'3'-Tetrakis(3-hydroxytetradecanoyl)-D-glucosaminyl-1,6-beta-D-glucosamine 1,4'-bisphosphate => 3-Deoxy-D-manno-octulosonyl-lipid IV(A). 2,3,2'3'-Tetrakis(3-hydroxytetradecanoyl)-D-glucosaminyl-1,6-beta-D-glucosamine 1,4'-bisphosphate + CMP-3-deoxy-D-manno-octulosonate <=> 3-Deoxy-D-manno-octulosonyl-lipid IV(A) + CMP (R04658, EC 2.4.99.12). Catalysed by 3-deoxy-D-manno-octulosonic-acid transferase: AWR27_22325.
Step 8: 3-Deoxy-D-manno-octulosonyl-lipid IV(A) => KDO2-lipid IVA. 3-Deoxy-D-manno-octulosonyl-lipid IV(A) + CMP-3-deoxy-D-manno-octulosonate <=> KDO2-lipid IVA + CMP (R05074, EC 2.4.99.13). Catalysed by 3-deoxy-D-manno-octulosonic-acid transferase: AWR27_22325.
Step 9: KDO2-lipid IVA => Lauroyl-KDO2-lipid IV(A). Dodecanoyl-[acyl-carrier protein] + KDO2-lipid IVA <=> Lauroyl-KDO2-lipid IV(A) + Acyl-carrier protein (R05146, EC 2.3.1.241). Catalysed by Kdo2-lipid IVA lauroyltransferase/acyltransferase: AWR27_10800.
Step 10: Lauroyl-KDO2-lipid IV(A) => KDO2-lipid A. Reaction R05075. No gene is listed for this step.

[Further reactions]
- Octadecanoyl-[acyl-carrier protein] + H. pylori KDO2-lipid IVA <=> Stearoyl-KDO2-lipid IVA + Acyl-carrier protein (R12193, EC 2.3.1.-). Catalysed by Kdo2-lipid IVA lauroyltransferase/acyltransferase: AWR27_10800.
- 3-Deoxy-D-manno-octulosonyl-lipid IV(A) + CMP-3-deoxy-D-manno-octulosonate <=> Di[3-deoxy-D-manno-octulosonyl]-lipid IV(A) + CMP (R06285, EC 2.4.99.13). Catalysed by 3-deoxy-D-manno-octulosonic-acid transferase: AWR27_22325.

[Other genes on the map]
- AWR27_17920: heptosyltransferase [K02843; EC 2.4.99.24]
